MapMan bin: RNA processing > organelle machinery > RNA modification > C-to-U RNA editing > PPR-type RNA editing factor activities > RNA editing factor (MEF21)
Species: Brassica napus
Database: MapMan bin assignment (PLAZA 5.0)
Identifier: 16.11.3.3.4.16
Parent bin: RNA processing > organelle machinery > RNA modification > C-to-U RNA editing > PPR-type RNA editing factor activities

Genes assigned to this bin (2):
- C08p42190
- A09p58860
